Organism: Echinochloa crus-galli

Inferred computationally, by protein orthology, from the curated rice pathway; names of forms and residue numbers follow that pathway's proteins.

Steps, following the curated links (steps without a link are placed after those that make their inputs):

Reaction 1: Conversion of L-Phe into phenylpyruvate utilizing 2-oxo-glutarate
L-Phe + 2OG -> L-Glu + phenylpyruvate
Compartment: cytosol
Where:
  L-Phe = L-phenylalanine zwitterion
  2OG = 2-oxoglutarate(2-)
  L-Glu = L-glutamate(1-)
  phenylpyruvate = keto-phenylpyruvic acid

Reaction 2: Conversion of cytosolic phenylpyruvate into phenylacetaldehyde
phenylpyruvate -> CO2 + Phenylacetaldehyde
Compartment: cytosol
Enzyme or catalyst: PDC, phenylpyruvate decarboxylase activity (EC 4.1.1.43)
Where:
  PDC = any of Homologues of PDC2, Homologues of PDC3
  Homologues of PDC2 = any of scaffold74.46, scaffold40.382, scaffold22.226
  Homologues of PDC3 = any of scaffold480.1, scaffold2.20
Follows, from another pathway: aromatic amino acid transferase
Next: step 3

Reaction 3: Conversion of cytosolic phenylacetaldehyde into phenylethanol
Phenylacetaldehyde + NADH -> NAD+ + 2-phenylethanol
Compartment: cytosol
Enzyme or catalyst: Homologues of ADH, alcohol dehydrogenase (NAD+) activity (EC 1.1.1.1)
Where:
  Homologues of ADH = any of scaffold62.220, scaffold182.112

Genes (7): scaffold182.112, scaffold2.20, scaffold22.226, scaffold40.382, scaffold480.1, scaffold62.220, scaffold74.46

These steps make up the pathway: Phenylalanine degradation III
Plant Reactome R-ECG-1119267; GO: L-phenylalanine catabolic process (GO:0006559)

Parent pathway: Amino acid catabolism